Primary bile acid biosynthesis in Alistipes montrealensis
Subsystem of 2834113.3 (emmamglass/ProbioticsAndWomensHealth), a genome-scale metabolic model of Alistipes montrealensis. It holds 4 reactions and 1 gene.
The model file names no subsystems; reactions are grouped by the subsystem or pathway that their identifiers have in BiGG, VMH, KEGG or MetaCyc, so a group may be only a fragment of its pathway.
Identifiers like mmed:Mame_02196 are KEGG genes, often of other species, which seem to stand in for this genome's matching genes.

1. Glycochenodeoxycholate amidohydrolase, EC 3.5.1.24
   Glycochenodeoxycholate + H2O ⇌ Chenodiol + Glycine  (cytosol)
   Genes: mmed:Mame_02196

2. Glycocholate amidohydrolase, EC 3.5.1.24
   Glycocholate + H2O ⇌ Cholate + Glycine  (cytosol)
   Genes: mmed:Mame_02196

3. Taurocholate amidohydrolase, EC 3.5.1.24
   Taurocholate + H2O ⇌ Taurine + Cholate  (cytosol)
   Genes: mmed:Mame_02196

4. chenodeoxycholoyltaurine amidohydrolase, EC 3.5.1.24, 3.5.1.74
   Taurochenodeoxycholate + H2O ⇌ Taurine + Chenodiol  (cytosol)
   Genes: mmed:Mame_02196